Glycine and Serine Metabolism in Streptobacillus hongkongensis DSM 26322
Subsystem of EMBL GEMs Streptobacillus hongkongensis DSM 26322, a genome-scale metabolic model of Streptobacillus hongkongensis DSM 26322. It holds 6 reactions and 6 genes.
The model file names no subsystems; reactions are grouped by the subsystem or pathway that their identifiers have in BiGG, VMH, KEGG or MetaCyc, so a group may be only a fragment of its pathway.

- NADP+ + D-Serine <=> 2-Aminomalonate semialdehyde + H+ + NADPH in the cytosol. D-serine dehydrogenase, encoded by WP_066896829.1.
- NADP+ + L-Serine <=> 2-Aminomalonate semialdehyde + H+ + NADPH in the cytosol. L-serine dehydrogenase (EC 1.1.1.276), encoded by WP_066896829.1.
- H2O + O-Phospho-L-serine => Phosphate + L-Serine in the cytosol. Phosphoserine phosphatase (L-serine) (EC 3.1.3.3), encoded by WP_066895100.1 or WP_082752590.1.
- L-Serine + 5,6,7,8-Tetrahydrofolate <=> Glycine + H2O + 5,10-Methylenetetrahydrofolate in the cytosol. Glycine hydroxymethyltransferase, reversible (EC 2.1.2.1), no gene assigned.
- L-Serine => Ammonium + Pyruvate in the cytosol. L-serine deaminase (EC 4.3.1.19), encoded by WP_066893962.1 or WP_066895255.1.
- H2O + O-Phospho-L-serine => Phosphate + L-Serine in the periplasm. Phospho-L-serine phosphatase (periplasmic) (EC 3.1.3.3), encoded by WP_066895247.1.

Genes: WP_066896829.1, WP_066895100.1, WP_082752590.1, WP_066895247.1, WP_066893962.1, WP_066895255.1